Peptidoglycan biosynthesis in Azospirillum humicireducens

Class: Cell wall biogenesis. Proteins placed by automatic annotation (unreviewed entries).

Member: D-alanine--D-alanine ligase (EC 6.3.2.4). Genes: ddl (A6A40_08290, A0A160JG46)
  2 D-alanine + ATP = D-alanyl-D-alanine + ADP + phosphate + H(+) [RHEA:11224]
Member: UDP-N-acetylmuramate dehydrogenase (EC 1.3.1.98). Genes: murB (A6A40_08285, A0A160JG48)
  UDP-N-acetyl-alpha-D-muramate + NADP(+) = UDP-N-acetyl-3-O-(1-carboxyvinyl)-alpha-D-glucosamine + NADPH + H(+) [RHEA:12248]
Member: glutamate racemase (EC 5.1.1.3). Genes: murI (A6A40_08790, A0A160JGY5)
  L-glutamate = D-glutamate [RHEA:12813]
Member: UDP-N-acetylmuramoyl-L-alanine--D-glutamate ligase (EC 6.3.2.9). Genes: murD (A6A40_08260, A0A160JG30)
  UDP-N-acetyl-alpha-D-muramoyl-L-alanine + D-glutamate + ATP = UDP-N-acetyl-alpha-D-muramoyl-L-alanyl-D-glutamate + ADP + phosphate + H(+) [RHEA:16429]
Member: UDP-N-acetylglucosamine 1-carboxyvinyltransferase (EC 2.5.1.7). Genes: murA (A6A40_08840, A0A160JGB6)
  phosphoenolpyruvate + UDP-N-acetyl-alpha-D-glucosamine = UDP-N-acetyl-3-O-(1-carboxyvinyl)-alpha-D-glucosamine + phosphate [RHEA:18681]
Member: UDP-N-acetylmuramate--L-alanine ligase (EC 6.3.2.8). Genes: murC (A6A40_08280, A0A161ITZ5)
  UDP-N-acetyl-alpha-D-muramate + L-alanine + ATP = UDP-N-acetyl-alpha-D-muramoyl-L-alanine + ADP + phosphate + H(+) [RHEA:23372]
Member: UDP-N-acetylmuramoyl-L-alanyl-D-glutamate--2,6-diaminopimelate ligase (EC 6.3.2.13). Genes: murE (A6A40_08245, A0A160JG56)
  UDP-N-acetyl-alpha-D-muramoyl-L-alanyl-D-glutamate + meso-2,6-diaminopimelate + ATP = UDP-N-acetyl-alpha-D-muramoyl-L-alanyl-gamma-D-glutamyl-meso-2,6-diaminopimelate + ADP + phosphate + H(+) [RHEA:23676]
Member: peptidoglycan glycosyltransferase (EC 2.4.99.28). Genes: A6A40_00060 (A0A160JCQ9), A6A40_01605 (A0A160JDC7), pbpC (A6A40_06525, A0A160JFC9), mtgA (A6A40_09930, A0A160JGR8), mrdB (A6A40_20170, A0A2R4VSF9)
  [GlcNAc-(1->4)-Mur2Ac(oyl-L-Ala-gamma-D-Glu-L-Lys-D-Ala-D-Ala)](n)-di-trans,octa-cis-undecaprenyl diphosphate + beta-D-GlcNAc-(1->4)-Mur2Ac(oyl-L-Ala-gamma-D-Glu-L-Lys-D-Ala-D-Ala)-di-trans,octa-cis-undecaprenyl diphosphate = [GlcNAc-(1->4)-Mur2Ac(oyl-L-Ala-gamma-D-Glu-L-Lys-D-Ala-D-Ala)](n+1)-di-trans,octa-cis-undecaprenyl diphosphate + di-trans,octa-cis-undecaprenyl diphosphate + H(+) [RHEA:23708]
Member: UDP-N-acetylmuramoyl-tripeptide--D-alanyl-D-alanine ligase (EC 6.3.2.10). Genes: murF (A6A40_08250, A0A161JBE9)
  D-alanyl-D-alanine + UDP-N-acetyl-alpha-D-muramoyl-L-alanyl-gamma-D-glutamyl-meso-2,6-diaminopimelate + ATP = UDP-N-acetyl-alpha-D-muramoyl-L-alanyl-gamma-D-glutamyl-meso-2,6-diaminopimeloyl-D-alanyl-D-alanine + ADP + phosphate + H(+) [RHEA:28374]
Member: phospho-N-acetylmuramoyl-pentapeptide-transferase (EC 2.7.8.13). Genes: mraY (A6A40_08255, A0A160JG39)
  UDP-N-acetyl-alpha-D-muramoyl-L-alanyl-gamma-D-glutamyl-meso-2,6-diaminopimeloyl-D-alanyl-D-alanine + di-trans,octa-cis-undecaprenyl phosphate = di-trans,octa-cis-undecaprenyl diphospho-N-acetyl-alpha-D-muramoyl-L-alanyl-D-glutamyl-meso-2,6-diaminopimeloyl-D-alanyl-D-alanine + UMP [RHEA:28386]
Member: undecaprenyldiphospho-muramoylpentapeptide beta-N-acetylglucosaminyltransferase (EC 2.4.1.227). Genes: murG (A6A40_08270, A0A160JG45)
  di-trans,octa-cis-undecaprenyl diphospho-N-acetyl-alpha-D-muramoyl-L-alanyl-D-glutamyl-meso-2,6-diaminopimeloyl-D-alanyl-D-alanine + UDP-N-acetyl-alpha-D-glucosamine = di-trans,octa-cis-undecaprenyl diphospho-[N-acetyl-alpha-D-glucosaminyl-(1->4)]-N-acetyl-alpha-D-muramoyl-L-alanyl-D-glutamyl-meso-2,6-diaminopimeloyl-D-alanyl-D-alanine + UDP + H(+) [RHEA:31227]
Other members. Genes: A6A40_04045 (A0A160JEE0), A6A40_07270 (A0A160JFN3), murJ (A6A40_06865, A0A161JH51), A6A40_19510 (A0A2R4VS48), mviN (A6A40_21785, A0A2R4VTA1), A6A40_20195 (A0A2R4VTJ8)
